Non-phosphorylated Entner-Doudoroff pathway in Thiosulfatimonas sediminis aks77

Genome GCF_011398355.1 (Gammaproteobacteria); 3 of 11 orthologous groups present.

- Gld, Glucose 1-dehydrogenase (COG2303; EC 1.1.5.9): HRR27_RS00400 (WP_173269218.1, 562 aa)
  a quinone + D-glucose = D-glucono-1,5-lactone + a quinol
- GntF, Gluconate kinase (COG1070; EC 2.7.1.12): HRR27_RS06655 (WP_173272096.1, 551 aa)
  D-gluconate + ATP = 6-phospho-D-gluconate + ADP + H(+)
- GarK, Glycerate 2-kinase (COG1929; EC 2.7.1.165): HRR27_RS01375 (WP_173269750.1, 378 aa)
  (R)-glycerate + ATP = (2R)-2-phosphoglycerate + ADP + H(+)
Not found in this genome: Gdh (COG1063), Gnl (COG3386), GntK (COG3265), Gad (COG4948), CutA (COG1529), CutB (COG1319), CutC (COG2080), GckA (COG2379)
